Organism: Zea mays CML247
Source: MaizeGDB_E2P2_CML247 E2P2 pathway table (computationally predicted pathway/genome database)

Reaction steps:
1. a very-long-chain fatty acyl-CoA + NADPH + H+ => a very-long-chain fatty aldehyde + coenzyme A + NADP+ (EC 1.2.1)
   no enzyme is linked to this step in the database
2. a very-long-chain fatty aldehyde => an alkane + carbon monoxide (EC 4.1.99.5)
   no enzyme is linked to this step in the database
3. an alkane => a secondary alcohol
   no enzyme is linked to this step in the database
4. a secondary alcohol + an oxidized electron carrier => a ketone + a reduced two electron carrier (EC 1.1.99)
   no enzyme is linked to this step in the database
5. a very-long-chain fatty acyl-CoA + 2 NADPH + 2 H+ => a very-long-chain fatty alcohol + 2 NADP+ + coenzyme A (EC 1.2.1)
   no enzyme is linked to this step in the database
6. a very-long-chain fatty alcohol + a long-chain fatty acyl-CoA => a wax ester + coenzyme A (EC 2.3.1.75)
   enzyme: long-chain-alcohol O-fatty-acyltransferase, encoded by Zm00023ab082370, Zm00023ab089090, Zm00023ab160900, Zm00023ab162510, Zm00023ab304030, Zm00023ab415050, Zm00023ab437490

Genes (7): Zm00023ab082370, Zm00023ab089090, Zm00023ab160900, Zm00023ab162510, Zm00023ab304030, Zm00023ab415050, Zm00023ab437490

The pathway described above is: cuticular wax biosynthesis

Identifier: PWY-282
Pathway class: Epidermal Structures; Fatty Acid and Lipid Biosynthesis
Linked pathways: a very-long-chain fatty acyl-CoA -> very long chain fatty acid biosynthesis I
Evidence in the reference record: experimental
References: PMID 10330468, 16980563, 18621978, 17905869

Summary (from the reference record of this pathway):
Above-ground epidermal surfaces of vascular plants are covered by a lipophilic layer known as the cuticle. Plant cuticles are composed of cutin (cutin biosynthesis) and cuticular wax. The major components of cuticular wax are very long chain fatty acids (chain length is greater than 18 carbon) and very long chain fatty acid derived aldehydes, alkanes, secondary alcohols, ketones, primary alcohols, and wax esters. The composition of cuticular wax varies among species and even within species in different tissues and at different developmental stages.
